Regulon: SapurV1A.0010s0170 targets
Species: Salix purpurea
Database: PlantRegMap
Method: promoter scan with the factor's binding motif, no further support

Genes with the motif in their promoter (976):
SapurV1A.0032s0720, SapurV1A.0093s0450, SapurV1A.0089s0500, SapurV1A.0088s0080, SapurV1A.0028s0730, SapurV1A.0171s0290, SapurV1A.0036s0300, SapurV1A.0046s0330, SapurV1A.0252s0430, SapurV1A.0123s0470, SapurV1A.2512s0010, SapurV1A.0332s0140, SapurV1A.0144s0310, SapurV1A.0514s0080, SapurV1A.0445s0180, SapurV1A.0058s0010, SapurV1A.2066s0010, SapurV1A.0184s0160, SapurV1A.1573s0070, SapurV1A.0149s0250, SapurV1A.0746s0090, SapurV1A.0072s0330, SapurV1A.0095s0420, SapurV1A.1271s0090, SapurV1A.4029s0010,
SapurV1A.0376s0160, SapurV1A.0451s0210, SapurV1A.0425s0190, SapurV1A.0053s0400, SapurV1A.2838s0020, SapurV1A.0253s0240, SapurV1A.1483s0020, SapurV1A.2306s0020, SapurV1A.0061s0240, SapurV1A.1024s0020, SapurV1A.1024s0050, SapurV1A.0273s0030, SapurV1A.0056s0520, SapurV1A.0664s0090, SapurV1A.1349s0020, SapurV1A.0020s0090, SapurV1A.0872s0020, SapurV1A.0144s0320, SapurV1A.0035s0060, SapurV1A.0136s0430, SapurV1A.0954s0050, SapurV1A.3582s0030, SapurV1A.0963s0150, SapurV1A.1095s0020, SapurV1A.1417s0050,
SapurV1A.1866s0020, SapurV1A.0165s0120, SapurV1A.0419s0270, SapurV1A.0125s0620, SapurV1A.0006s1020, SapurV1A.0128s0220, SapurV1A.0076s0240, SapurV1A.0076s0500, SapurV1A.1438s0060, SapurV1A.1533s0100, SapurV1A.0263s0110, SapurV1A.0084s0460, SapurV1A.1211s0040, SapurV1A.0022s0640, SapurV1A.0725s0150, SapurV1A.0474s0240, SapurV1A.0048s0520, SapurV1A.0549s0020, SapurV1A.3081s0020, SapurV1A.0388s0220, SapurV1A.1961s0010, SapurV1A.0085s0460, SapurV1A.0545s0110, SapurV1A.0065s0050, SapurV1A.0494s0130,
SapurV1A.1165s0040, SapurV1A.4388s0020, SapurV1A.0946s0050, SapurV1A.0612s0180, SapurV1A.0316s0240, SapurV1A.0310s0190, SapurV1A.0400s0140, SapurV1A.1178s0040, SapurV1A.0214s0280, SapurV1A.0175s0270, SapurV1A.0021s0770, SapurV1A.0198s0030, SapurV1A.0106s0170, SapurV1A.2754s0020, SapurV1A.2412s0030, SapurV1A.0096s0370, SapurV1A.0009s0880, SapurV1A.0486s0030, SapurV1A.3015s0020, SapurV1A.0552s0040, SapurV1A.0053s0320, SapurV1A.0236s0270, SapurV1A.0704s0110, SapurV1A.0774s0070, SapurV1A.0162s0390,
SapurV1A.0044s0460, SapurV1A.1129s0040, SapurV1A.0857s0230, SapurV1A.0310s0160, SapurV1A.0778s0030, SapurV1A.0305s0070, SapurV1A.0407s0060, SapurV1A.0412s0140, SapurV1A.0317s0040, SapurV1A.1839s0030, SapurV1A.0993s0030, SapurV1A.0124s0500, SapurV1A.0082s0470, SapurV1A.0449s0290, SapurV1A.0961s0070, SapurV1A.0123s0340, SapurV1A.3967s0010, SapurV1A.0053s0100, SapurV1A.0458s0180, SapurV1A.0299s0290, SapurV1A.0243s0240, SapurV1A.1347s0030, SapurV1A.1319s0050, SapurV1A.1856s0050, SapurV1A.1149s0050,
SapurV1A.1906s0020, SapurV1A.0756s0070, SapurV1A.0310s0230, SapurV1A.0096s0440, SapurV1A.0109s0020, SapurV1A.0929s0010, SapurV1A.3355s0010, SapurV1A.0971s0070, SapurV1A.4441s0010, SapurV1A.0689s0090, SapurV1A.0723s0060, SapurV1A.0121s0070, SapurV1A.0295s0100, SapurV1A.0019s0570, SapurV1A.0360s0200, SapurV1A.0099s0040, SapurV1A.0001s0410, SapurV1A.2611s0010, SapurV1A.0775s0100, SapurV1A.1151s0120, SapurV1A.0176s0370, SapurV1A.0872s0010, SapurV1A.1810s0030, SapurV1A.0044s0690, SapurV1A.0456s0150,
SapurV1A.0224s0010, SapurV1A.0128s0380, SapurV1A.0978s0040, SapurV1A.0544s0070, SapurV1A.0324s0170, SapurV1A.1581s0080, SapurV1A.0130s0260, SapurV1A.3092s0040, SapurV1A.2355s0010, SapurV1A.0373s0120, SapurV1A.0122s0160, SapurV1A.0102s0210, SapurV1A.1604s0030, SapurV1A.0003s0650, SapurV1A.0042s0370, SapurV1A.0089s0520, SapurV1A.0203s0240, SapurV1A.3254s0010, SapurV1A.0167s0280, SapurV1A.0688s0010, SapurV1A.1573s0060, SapurV1A.0495s0010, SapurV1A.0960s0090, SapurV1A.1114s0140, SapurV1A.0019s0610,
SapurV1A.2604s0010, SapurV1A.0664s0120, SapurV1A.0227s0010, SapurV1A.0537s0010, SapurV1A.1168s0070, SapurV1A.5844s0010, SapurV1A.0115s0300, SapurV1A.0517s0110, SapurV1A.0278s0330, SapurV1A.2526s0020, SapurV1A.1549s0050, SapurV1A.0055s0230, SapurV1A.0085s0310, SapurV1A.0113s0190, SapurV1A.0284s0050, SapurV1A.1156s0020, SapurV1A.1057s0010, SapurV1A.0812s0060, SapurV1A.0881s0090, SapurV1A.0033s0160, SapurV1A.0088s0250, SapurV1A.0173s0010, SapurV1A.0022s0270, SapurV1A.0911s0080, SapurV1A.0779s0150,
SapurV1A.2176s0020, SapurV1A.0059s0120, SapurV1A.1442s0040, SapurV1A.0261s0220, SapurV1A.0666s0120, SapurV1A.1023s0040, SapurV1A.0829s0030, SapurV1A.0095s0730, SapurV1A.0602s0190, SapurV1A.3018s0010, SapurV1A.0052s0320, SapurV1A.1877s0040, SapurV1A.0599s0050, SapurV1A.0088s0750, SapurV1A.0430s0260, SapurV1A.0290s0080, SapurV1A.0252s0410, SapurV1A.0124s0300, SapurV1A.4074s0020, SapurV1A.0179s0350, SapurV1A.5728s0010, SapurV1A.2649s0020, SapurV1A.0500s0080, SapurV1A.0117s0020, SapurV1A.0641s0070,
SapurV1A.0617s0070, SapurV1A.0001s0570, SapurV1A.0330s0140, SapurV1A.4864s0020, SapurV1A.0644s0160, SapurV1A.0469s0090, SapurV1A.0302s0120, SapurV1A.1669s0040, SapurV1A.0081s0720, SapurV1A.0327s0280, SapurV1A.0553s0110, SapurV1A.0456s0090, SapurV1A.0172s0050, SapurV1A.0967s0020, SapurV1A.0140s0280, SapurV1A.0102s0010, SapurV1A.0184s0360, SapurV1A.0001s0200, SapurV1A.0135s0120, SapurV1A.0010s0630, SapurV1A.0236s0360, SapurV1A.7124s0010, SapurV1A.0317s0060, SapurV1A.0283s0010, SapurV1A.0178s0130,
SapurV1A.1066s0010, SapurV1A.2957s0010, SapurV1A.0726s0110, SapurV1A.0321s0230, SapurV1A.1335s0040, SapurV1A.1336s0040, SapurV1A.2041s0030, SapurV1A.0493s0270, SapurV1A.1044s0050, SapurV1A.1164s0020, SapurV1A.2070s0010, SapurV1A.0272s0220, SapurV1A.0348s0120, SapurV1A.0514s0180, SapurV1A.0039s0280, SapurV1A.0350s0130, SapurV1A.3180s0010, SapurV1A.0206s0030, SapurV1A.0817s0060, SapurV1A.1683s0070, SapurV1A.0196s0400, SapurV1A.0307s0110, SapurV1A.0733s0090, SapurV1A.3063s0010, SapurV1A.0235s0280,
SapurV1A.0009s0060, SapurV1A.0137s0090, SapurV1A.1759s0040, SapurV1A.0079s0240, SapurV1A.0029s0180, SapurV1A.0490s0240, SapurV1A.3432s0020, SapurV1A.2327s0020, SapurV1A.0500s0300, SapurV1A.0114s0420, SapurV1A.0087s0160, SapurV1A.0493s0260, SapurV1A.0314s0320, SapurV1A.0316s0020, SapurV1A.0262s0150, SapurV1A.1203s0030, SapurV1A.1843s0030, SapurV1A.4372s0020, SapurV1A.0051s0540, SapurV1A.0363s0010, SapurV1A.0038s0250, SapurV1A.0239s0210, SapurV1A.1218s0110, SapurV1A.3813s0010, SapurV1A.0010s0360,
SapurV1A.2872s0020, SapurV1A.0134s0180, SapurV1A.0359s0200, SapurV1A.1146s0030, SapurV1A.0433s0130, SapurV1A.5776s0010, SapurV1A.0135s0210, SapurV1A.0290s0090, SapurV1A.0090s0820, SapurV1A.0609s0200, SapurV1A.0091s0010, SapurV1A.0513s0030, SapurV1A.0161s0010, SapurV1A.1165s0030, SapurV1A.0050s0670, SapurV1A.0093s0540, SapurV1A.0055s0350, SapurV1A.0050s0580, SapurV1A.1672s0040, SapurV1A.1360s0120, SapurV1A.0362s0300, SapurV1A.0933s0120, SapurV1A.0041s0280, SapurV1A.3163s0020, SapurV1A.0681s0050,
SapurV1A.0254s0210, SapurV1A.0020s0050, SapurV1A.0210s0130, SapurV1A.1683s0060, SapurV1A.0418s0350, SapurV1A.0019s0770, SapurV1A.0264s0380, SapurV1A.0449s0230, SapurV1A.1172s0070, SapurV1A.0184s0180, SapurV1A.0175s0010, SapurV1A.0641s0030, SapurV1A.0200s0370, SapurV1A.0189s0190, SapurV1A.0997s0080, SapurV1A.0219s0090, SapurV1A.0307s0030, SapurV1A.0250s0040, SapurV1A.0569s0170, SapurV1A.0140s0070, SapurV1A.4115s0010, SapurV1A.1483s0030, SapurV1A.0124s0140, SapurV1A.0447s0190, SapurV1A.0316s0250,
SapurV1A.1568s0020, SapurV1A.3753s0010, SapurV1A.0282s0020, SapurV1A.7810s0010, SapurV1A.5603s0010, SapurV1A.0708s0220, SapurV1A.0355s0050, SapurV1A.0855s0100, SapurV1A.0267s0130, SapurV1A.0469s0130, SapurV1A.0019s1050, SapurV1A.1961s0020, SapurV1A.1494s0020, SapurV1A.0665s0090, SapurV1A.0232s0050, SapurV1A.0362s0020, SapurV1A.0169s0030, SapurV1A.0170s0020, SapurV1A.0140s0330, SapurV1A.1327s0020, SapurV1A.0100s0260, SapurV1A.3765s0010, SapurV1A.0023s0100, SapurV1A.0659s0110, SapurV1A.1240s0100,
SapurV1A.1290s0030, SapurV1A.0163s0210, SapurV1A.0013s0650, SapurV1A.0032s0330, SapurV1A.0282s0140, SapurV1A.2502s0020, SapurV1A.0344s0280, SapurV1A.0084s0110, SapurV1A.0041s0190, SapurV1A.1790s0040, SapurV1A.1499s0030, SapurV1A.0094s0060, SapurV1A.0149s0140, SapurV1A.7809s0010, SapurV1A.0453s0010, SapurV1A.0366s0090, SapurV1A.0916s0090, SapurV1A.0031s0300, SapurV1A.0961s0030, SapurV1A.2439s0020, SapurV1A.0054s0440, SapurV1A.0826s0010, SapurV1A.0050s0270, SapurV1A.0005s0170, SapurV1A.0027s0870,
SapurV1A.0034s0190, SapurV1A.3672s0020, SapurV1A.5012s0010, SapurV1A.0890s0080, SapurV1A.0356s0090, SapurV1A.1787s0010, SapurV1A.0082s0070, SapurV1A.0181s0210, SapurV1A.0595s0120, SapurV1A.0649s0140, SapurV1A.0856s0090, SapurV1A.0014s0780, SapurV1A.2125s0010, SapurV1A.0005s0910, SapurV1A.0396s0180, SapurV1A.0010s1210, SapurV1A.0933s0130, SapurV1A.0003s0700, SapurV1A.0010s0210, SapurV1A.0228s0180, SapurV1A.0418s0340, SapurV1A.0024s0100, SapurV1A.0260s0290, SapurV1A.0037s0300, SapurV1A.0141s0290,
SapurV1A.0800s0130, SapurV1A.1001s0050, SapurV1A.0456s0210, SapurV1A.1853s0010, SapurV1A.0456s0260, SapurV1A.0122s0490, SapurV1A.0514s0130, SapurV1A.1256s0020, SapurV1A.1519s0040, SapurV1A.0174s0220, SapurV1A.0651s0080, SapurV1A.0655s0080, SapurV1A.0537s0170, SapurV1A.0118s0010, SapurV1A.2094s0010, SapurV1A.0607s0160, SapurV1A.0079s0420, SapurV1A.0784s0050, SapurV1A.0487s0250, SapurV1A.4401s0010, SapurV1A.0038s0170, SapurV1A.1087s0060, SapurV1A.0075s0070, SapurV1A.0035s0520, SapurV1A.0586s0080,
SapurV1A.1070s0030, SapurV1A.0277s0140, SapurV1A.1007s0040, SapurV1A.1083s0040, SapurV1A.1748s0020, SapurV1A.0299s0300, SapurV1A.0014s0700, SapurV1A.0056s0220, SapurV1A.0560s0090, SapurV1A.0192s0290, SapurV1A.0008s0620, SapurV1A.0122s0410, SapurV1A.0104s0320, SapurV1A.0199s0350, SapurV1A.0739s0190, SapurV1A.1839s0050, SapurV1A.0720s0160, SapurV1A.2240s0010, SapurV1A.0526s0010, SapurV1A.0163s0190, SapurV1A.6089s0010, SapurV1A.0925s0080, SapurV1A.0062s0100, SapurV1A.0212s0160, SapurV1A.1196s0070,
SapurV1A.0963s0120, SapurV1A.1225s0100, SapurV1A.1154s0020, SapurV1A.0942s0110, SapurV1A.0494s0120, SapurV1A.0044s0040, SapurV1A.0670s0150, SapurV1A.1030s0030, SapurV1A.0173s0290, SapurV1A.6297s0010, SapurV1A.0153s0150, SapurV1A.2556s0010, SapurV1A.0961s0010, SapurV1A.0016s0700, SapurV1A.2496s0010, SapurV1A.2856s0010, SapurV1A.0189s0170, SapurV1A.0553s0090, SapurV1A.0590s0020, SapurV1A.1111s0050, SapurV1A.1283s0010, SapurV1A.0344s0090, SapurV1A.0978s0070, SapurV1A.1194s0010, SapurV1A.0776s0160,
SapurV1A.1806s0020, SapurV1A.7792s0020, SapurV1A.0007s1070, SapurV1A.8762s0010, SapurV1A.0259s0060, SapurV1A.0010s0130, SapurV1A.0194s0080, SapurV1A.0079s0270, SapurV1A.0203s0250, SapurV1A.0006s1230, SapurV1A.5977s0010, SapurV1A.0080s0310, SapurV1A.0212s0200, SapurV1A.0800s0140, SapurV1A.0406s0270, SapurV1A.0775s0030, SapurV1A.0216s0260, SapurV1A.0004s0880, SapurV1A.1018s0130, SapurV1A.0074s0150, SapurV1A.0149s0560, SapurV1A.2841s0020, SapurV1A.3067s0010, SapurV1A.0976s0160, SapurV1A.1739s0070,
SapurV1A.0651s0060, SapurV1A.0200s0100, SapurV1A.1320s0060, SapurV1A.0021s0970, SapurV1A.0021s0950, SapurV1A.0516s0130, SapurV1A.0008s0160, SapurV1A.0392s0290, SapurV1A.2716s0010, SapurV1A.3719s0030, SapurV1A.2704s0010, SapurV1A.1537s0020, SapurV1A.0532s0140, SapurV1A.0056s0610, SapurV1A.3223s0010, SapurV1A.1005s0060, SapurV1A.0445s0160, SapurV1A.1182s0050, SapurV1A.0110s0290, SapurV1A.0436s0040, SapurV1A.1680s0010, SapurV1A.0373s0130, SapurV1A.0112s0100, SapurV1A.0423s0200, SapurV1A.0083s0050,
SapurV1A.0222s0400, SapurV1A.5854s0010, SapurV1A.0629s0120, SapurV1A.0644s0150, SapurV1A.0593s0070, SapurV1A.3949s0010, SapurV1A.0359s0150, SapurV1A.0587s0200, SapurV1A.0071s0610, SapurV1A.0613s0180, SapurV1A.0344s0110, SapurV1A.0147s0500, SapurV1A.0062s0400, SapurV1A.0658s0050, SapurV1A.0222s0310, SapurV1A.0070s0250, SapurV1A.1951s0040, SapurV1A.0001s0990, SapurV1A.0059s0320, SapurV1A.0032s0090, SapurV1A.0619s0160, SapurV1A.1499s0070, SapurV1A.0320s0140, SapurV1A.0211s0110, SapurV1A.0227s0100,
SapurV1A.0139s0410, SapurV1A.0024s0840, SapurV1A.0020s0720, SapurV1A.0707s0080, SapurV1A.0948s0020, SapurV1A.0061s0530, SapurV1A.0009s0800, SapurV1A.0365s0020, SapurV1A.0126s0110, SapurV1A.0067s0110, SapurV1A.0339s0020, SapurV1A.1431s0010, SapurV1A.0198s0090, SapurV1A.0226s0140, SapurV1A.0102s0070, SapurV1A.0045s0570, SapurV1A.0094s0290, SapurV1A.0049s0150, SapurV1A.1838s0030, SapurV1A.0202s0170, SapurV1A.0128s0180, SapurV1A.2968s0010, SapurV1A.0218s0270, SapurV1A.0637s0100, SapurV1A.0531s0220,
SapurV1A.1107s0060, SapurV1A.0029s0430, SapurV1A.0382s0210, SapurV1A.0009s1220, SapurV1A.0321s0010, SapurV1A.1244s0060, SapurV1A.0134s0360, SapurV1A.0288s0140, SapurV1A.0263s0100, SapurV1A.0939s0040, SapurV1A.0539s0220, SapurV1A.0950s0010, SapurV1A.1504s0030, SapurV1A.0091s0170, SapurV1A.3551s0010, SapurV1A.0805s0130, SapurV1A.0978s0110, SapurV1A.0312s0250, SapurV1A.0328s0090, SapurV1A.1429s0060, SapurV1A.0420s0200, SapurV1A.0477s0150, SapurV1A.1694s0020, SapurV1A.0509s0080, SapurV1A.0719s0040,
SapurV1A.0017s0320, SapurV1A.0087s0080, SapurV1A.0035s0090, SapurV1A.4468s0010, SapurV1A.2489s0020, SapurV1A.0090s0510, SapurV1A.0247s0170, SapurV1A.1187s0020, SapurV1A.0598s0060, SapurV1A.0963s0130, SapurV1A.0006s0970, SapurV1A.0278s0120, SapurV1A.0101s0010, SapurV1A.0069s0200, SapurV1A.0483s0080, SapurV1A.1260s0020, SapurV1A.0784s0030, SapurV1A.1672s0030, SapurV1A.0429s0110, SapurV1A.1530s0040, SapurV1A.0011s0420, SapurV1A.1036s0010, SapurV1A.1380s0050, SapurV1A.0477s0050, SapurV1A.0126s0220,
SapurV1A.1156s0130, SapurV1A.0974s0080, SapurV1A.0021s0670, SapurV1A.0209s0140, SapurV1A.0289s0380, SapurV1A.0551s0050, SapurV1A.1375s0020, SapurV1A.0223s0150, SapurV1A.0223s0030, SapurV1A.3117s0020, SapurV1A.0072s0290, SapurV1A.1239s0090, SapurV1A.0308s0210, SapurV1A.0852s0090, SapurV1A.0456s0020, SapurV1A.0531s0060, SapurV1A.0594s0100, SapurV1A.0743s0030, SapurV1A.0843s0180, SapurV1A.1182s0010, SapurV1A.0039s0260, SapurV1A.0010s0110, SapurV1A.0042s0220, SapurV1A.0887s0110, SapurV1A.0285s0180,
SapurV1A.5331s0010, SapurV1A.0037s0080, SapurV1A.0274s0120, SapurV1A.0127s0230, SapurV1A.0662s0190, SapurV1A.0021s0730, SapurV1A.0480s0130, SapurV1A.0223s0140, SapurV1A.0684s0020, SapurV1A.0030s0160, SapurV1A.0016s0510, SapurV1A.2600s0030, SapurV1A.0952s0030, SapurV1A.4260s0020, SapurV1A.0377s0030, SapurV1A.0077s0510, SapurV1A.2722s0040, SapurV1A.1251s0040, SapurV1A.2109s0010, SapurV1A.1531s0040, SapurV1A.0140s0240, SapurV1A.0024s0890, SapurV1A.3294s0020, SapurV1A.0239s0300, SapurV1A.0036s0580,
SapurV1A.0332s0180, SapurV1A.2445s0010, SapurV1A.0105s0300, SapurV1A.2778s0050, SapurV1A.0125s0250, SapurV1A.0598s0010, SapurV1A.1135s0090, SapurV1A.1211s0030, SapurV1A.0010s0470, SapurV1A.0221s0160, SapurV1A.3295s0020, SapurV1A.0017s0800, SapurV1A.0775s0050, SapurV1A.0176s0030, SapurV1A.2426s0010, SapurV1A.0027s0980, SapurV1A.1577s0020, SapurV1A.0399s0130, SapurV1A.2621s0020, SapurV1A.1655s0050, SapurV1A.0880s0070, SapurV1A.0152s0370, SapurV1A.0161s0100, SapurV1A.0976s0060, SapurV1A.0021s0260,
SapurV1A.0536s0080, SapurV1A.0987s0040, SapurV1A.0519s0130, SapurV1A.3115s0010, SapurV1A.1568s0030, SapurV1A.0523s0020, SapurV1A.0714s0040, SapurV1A.5725s0010, SapurV1A.2334s0020, SapurV1A.0643s0040, SapurV1A.3003s0030, SapurV1A.0660s0040, SapurV1A.0422s0220, SapurV1A.1289s0020, SapurV1A.0166s0470, SapurV1A.0249s0020, SapurV1A.0001s1350, SapurV1A.0076s0250, SapurV1A.0469s0010, SapurV1A.0027s0330, SapurV1A.1327s0070, SapurV1A.1334s0050, SapurV1A.0451s0280, SapurV1A.1501s0060, SapurV1A.0042s0530,
SapurV1A.0740s0040, SapurV1A.0643s0130, SapurV1A.0544s0250, SapurV1A.1646s0030, SapurV1A.4668s0010, SapurV1A.0040s0130, SapurV1A.0785s0090, SapurV1A.1095s0010, SapurV1A.0389s0240, SapurV1A.0596s0010, SapurV1A.0213s0250, SapurV1A.0054s0050, SapurV1A.7879s0010, SapurV1A.0001s2960, SapurV1A.0113s0130, SapurV1A.2968s0020, SapurV1A.1005s0030, SapurV1A.0145s0050, SapurV1A.0032s0510, SapurV1A.0087s0090, SapurV1A.0733s0100, SapurV1A.1284s0070, SapurV1A.0006s0810, SapurV1A.0974s0110, SapurV1A.0632s0120,
SapurV1A.1615s0040, SapurV1A.0056s0290, SapurV1A.0637s0230, SapurV1A.2003s0050, SapurV1A.1578s0010, SapurV1A.0042s0460, SapurV1A.0040s0050, SapurV1A.0465s0250, SapurV1A.0394s0090, SapurV1A.1506s0010, SapurV1A.0326s0230, SapurV1A.0222s0430, SapurV1A.0001s2000, SapurV1A.0038s0540, SapurV1A.0013s0880, SapurV1A.0515s0060, SapurV1A.0050s0240, SapurV1A.0925s0130, SapurV1A.0075s0080, SapurV1A.0007s0210, SapurV1A.0460s0110, SapurV1A.1087s0080, SapurV1A.3675s0020, SapurV1A.1274s0070, SapurV1A.1227s0010,
SapurV1A.0212s0040, SapurV1A.0924s0090, SapurV1A.0149s0430, SapurV1A.0960s0100, SapurV1A.3005s0010, SapurV1A.0033s0390, SapurV1A.0038s0870, SapurV1A.0509s0070, SapurV1A.0036s0800, SapurV1A.0168s0380, SapurV1A.0424s0050, SapurV1A.0051s0480, SapurV1A.2740s0010, SapurV1A.0451s0140, SapurV1A.0529s0150, SapurV1A.0413s0110, SapurV1A.2194s0010, SapurV1A.0020s0040, SapurV1A.0014s0180, SapurV1A.0136s0390, SapurV1A.1625s0050, SapurV1A.0068s0410, SapurV1A.0602s0030, SapurV1A.1156s0170, SapurV1A.1944s0050,
SapurV1A.0287s0140, SapurV1A.0373s0010, SapurV1A.0557s0090, SapurV1A.0219s0480, SapurV1A.2394s0020, SapurV1A.0017s0310, SapurV1A.0029s0820, SapurV1A.0080s0290, SapurV1A.0014s1090, SapurV1A.1555s0060, SapurV1A.8765s0010, SapurV1A.1733s0020, SapurV1A.0015s0120, SapurV1A.1370s0090, SapurV1A.2962s0010, SapurV1A.1262s0010, SapurV1A.0049s0400, SapurV1A.0251s0060, SapurV1A.0838s0140, SapurV1A.0048s0730, SapurV1A.0555s0080, SapurV1A.0056s0810, SapurV1A.6247s0010, SapurV1A.0398s0280, SapurV1A.0051s0060,
SapurV1A.0673s0140, SapurV1A.0252s0420, SapurV1A.2900s0030, SapurV1A.0064s0200, SapurV1A.0835s0150, SapurV1A.1202s0120, SapurV1A.0006s0310, SapurV1A.1017s0010, SapurV1A.0199s0310, SapurV1A.0254s0060, SapurV1A.0021s0380, SapurV1A.1297s0030, SapurV1A.0025s0880, SapurV1A.3767s0010, SapurV1A.0009s1230, SapurV1A.0125s0020, SapurV1A.0164s0020, SapurV1A.1183s0050, SapurV1A.3362s0020, SapurV1A.0266s0530, SapurV1A.0058s0640, SapurV1A.0039s0150, SapurV1A.0019s1060, SapurV1A.2815s0020, SapurV1A.0850s0130,
SapurV1A.0326s0340, SapurV1A.0751s0130, SapurV1A.0529s0010, SapurV1A.0348s0250, SapurV1A.0549s0060, SapurV1A.0356s0260, SapurV1A.1573s0080, SapurV1A.0085s0180, SapurV1A.1197s0100, SapurV1A.0493s0290, SapurV1A.0105s0310, SapurV1A.0052s0220, SapurV1A.0165s0140, SapurV1A.0658s0030, SapurV1A.1085s0050, SapurV1A.1331s0020, SapurV1A.2144s0010, SapurV1A.0154s0130, SapurV1A.0624s0150, SapurV1A.0560s0030, SapurV1A.0047s0030, SapurV1A.0017s0720, SapurV1A.1023s0060, SapurV1A.1780s0010, SapurV1A.0229s0080,
SapurV1A.0292s0190, SapurV1A.0128s0540, SapurV1A.0510s0220, SapurV1A.0147s0410, SapurV1A.0675s0140, SapurV1A.1686s0090, SapurV1A.0214s0290, SapurV1A.0625s0030, SapurV1A.0697s0110, SapurV1A.0021s0390, SapurV1A.0707s0110, SapurV1A.1147s0020, SapurV1A.1308s0040, SapurV1A.0267s0140, SapurV1A.0198s0020, SapurV1A.0032s0700, SapurV1A.1119s0080, SapurV1A.4021s0020, SapurV1A.0114s0160, SapurV1A.0137s0220, SapurV1A.0242s0040, SapurV1A.0552s0050, SapurV1A.0115s0220, SapurV1A.0725s0050, SapurV1A.0006s1470,
SapurV1A.0120s0220, SapurV1A.5726s0020, SapurV1A.0553s0100, SapurV1A.0041s0160, SapurV1A.0802s0250, SapurV1A.1723s0030, SapurV1A.5148s0010, SapurV1A.1822s0030, SapurV1A.4388s0010, SapurV1A.0155s0250, SapurV1A.0231s0030, SapurV1A.2030s0010, SapurV1A.0223s0340, SapurV1A.0245s0010, SapurV1A.0149s0160, SapurV1A.1729s0070, SapurV1A.0888s0030, SapurV1A.0076s0370, SapurV1A.1571s0080, SapurV1A.0449s0300, SapurV1A.0345s0290, SapurV1A.0047s0550, SapurV1A.0122s0560, SapurV1A.1601s0040, SapurV1A.0308s0180,
SapurV1A.1145s0060, SapurV1A.0640s0010, SapurV1A.0163s0390, SapurV1A.0363s0210, SapurV1A.0007s0900, SapurV1A.0167s0330, SapurV1A.0036s1190, SapurV1A.0018s0150, SapurV1A.0191s0170, SapurV1A.0570s0020, SapurV1A.2841s0030, SapurV1A.0007s0370, SapurV1A.1005s0070, SapurV1A.1043s0020, SapurV1A.0117s0490, SapurV1A.1018s0010, SapurV1A.0418s0330, SapurV1A.0578s0180, SapurV1A.2260s0020, SapurV1A.2541s0020, SapurV1A.1304s0030, SapurV1A.0307s0040, SapurV1A.0018s0320, SapurV1A.0846s0180, SapurV1A.0055s0380,
SapurV1A.0145s0280
